Organism: Triticum turgidum
Source: MapMan bin assignment (PLAZA 5.0)

Genes assigned to this bin (1):
- TRITD4Bv1G183980

MapMan bin: Cellular respiration > oxidative phosphorylation > NADH dehydrogenase complex > non-core modules > beta subcomplex > component NDUFB7
Identifier: 2.4.1.4.2.5
Parent bin: Cellular respiration > oxidative phosphorylation > NADH dehydrogenase complex > non-core modules > beta subcomplex
